Lipoprotein biosynthesis (diacylglyceryl transfer) in Blautia segnis

Class: Protein modification. Proteins placed by automatic annotation (unreviewed entries).

Member: phosphatidylglycerol--prolipoprotein diacylglyceryl transferase (EC 2.5.1.145). Genes: lgt (H8S54_00885, A0A8I0AGN6), lgt (H8S54_13210, A0A8I0DRZ2)
  L-cysteinyl-[prolipoprotein] + a 1,2-diacyl-sn-glycero-3-phospho-(1'-sn-glycerol) = an S-1,2-diacyl-sn-glyceryl-L-cysteinyl-[prolipoprotein] + sn-glycerol 1-phosphate + H(+) [RHEA:56712]
